Glycine biosynthesis in Rodentibacter trehalosifermentans

Class: Amino-acid biosynthesis. Proteins placed by automatic annotation (unreviewed entries).

Sub-pathway: glycine from L-serine
Step 1 of 1: glycine hydroxymethyltransferase (EC 2.1.2.1). Genes: glyA (BKK52_04770, A0A1V3J1N6)
  (6R)-5,10-methylene-5,6,7,8-tetrahydrofolate + glycine + H2O = (6S)-5,6,7,8-tetrahydrofolate + L-serine [RHEA:15481]
